Carbohydrate-active enzymes of one genome, by CAZy family (locus or protein name [GenBank protein]).
Glycoside Hydrolases (GH) in 44 proteins; GlycosylTransferases (GT) in 35 proteins; Polysaccharide Lyases (PL) in 2 proteins; Carbohydrate Esterases (CE) in 3 proteins; Carbohydrate-Binding Modules (CBM) in 7 proteins

GH1
  HCJ88_07895 [QOP55717.1]
  HCJ88_09620 [QOP56013.1]
GH3
  HCJ88_02270 [QOP54701.1]
GH4
  HCJ88_12365 [QOP56506.1]
GH13
  HCJ88_09235 [QOP55943.1]
  HCJ88_12640 [QOP56550.1]
  HCJ88_12665 [QOP56555.1]
  HCJ88_08860 [QOP55882.1]
  HCJ88_00890 [QOP54464.1]
  HCJ88_03895 [QOP54966.1]
  HCJ88_01870 (TreC) [QOP54628.1]
  HCJ88_00655 [QOP54421.1]
GH15
  HCJ88_15020 [QOP57098.1]
GH20
  HCJ88_14865 [QOP56952.1]
GH25
  HCJ88_08735 [QOP55857.1]
  HCJ88_04445 [QOP55068.1]
  HCJ88_00825 [QOP54452.1]
GH25+CBM50
  HCJ88_10055 [QOP56091.1]
GH29
  HCJ88_08095 [QOP55754.1]
GH31
  HCJ88_00880 [QOP54462.1]
GH31+CBM32
  HCJ88_12810 [QOP56581.1]
GH32
  HCJ88_09245 [QOP55945.1]
  HCJ88_00745 [QOP54437.1]
GH35
  HCJ88_00025 [QOP54311.1]
GH36
  HCJ88_09160 [QOP55930.1]
  HCJ88_04180 [QOP55018.1]
GH38
  HCJ88_00670 [QOP54424.1]
GH65
  HCJ88_12655 [QOP56553.1]
  HCJ88_03905 [QOP54968.1]
GH73
  HCJ88_15380 [QOP57167.1]
  HCJ88_15785 [QOP57236.1]
  HCJ88_15155 [QOP57123.1]
  HCJ88_04655 [QOP55104.1]
GH88
  HCJ88_12280 [QOP56489.1]
GH136
  HCJ88_12240 [QOP56481.1]
GH170
  HCJ88_15235 [QOP57139.1]
  HCJ88_13040 [QOP56622.1]
  HCJ88_09140 [QOP55927.1]
GH172
  HCJ88_15635 [QOP57208.1]
GHnc
  HCJ88_01370 [QOP54548.1]
  HCJ88_00915 [QOP54468.1]
GT2
  HCJ88_09000 [QOP55902.1]
  HCJ88_15205 [QOP57133.1]
  HCJ88_08750 [QOP55860.1]
  HCJ88_14690 [QOP56920.1]
  HCJ88_12335 [QOP56500.1]
  HCJ88_08775 [QOP55865.1]
  HCJ88_09025 [QOP55906.1]
  HCJ88_08720 [QOP55854.1]
  HCJ88_02310 [QOP54708.1]
  HCJ88_04535 [QOP55084.1]
  HCJ88_02100 [QOP54667.1]
  HCJ88_04620 [QOP55098.1]
GT4
  HCJ88_09010 [QOP55903.1]
  HCJ88_13260 [QOP56664.1]
  HCJ88_09020 [QOP55905.1]
  HCJ88_08715 [QOP55853.1]
  HCJ88_03195 [QOP54837.1]
  HCJ88_03190 [QOP54836.1]
  HCJ88_03050 [QOP54815.1]
  HCJ88_03055 [QOP54816.1]
  HCJ88_04735 [QOP55119.1]
GT5
  HCJ88_08870 (GlgA) [QOP55884.1]
GT8
  HCJ88_04170 [QOP55016.1]
  HCJ88_04165 [QOP55015.1]
GT28
  HCJ88_05415 (MurG) [QOP55242.1]
GT32
  HCJ88_08770 [QOP55864.1]
GT35
  HCJ88_08865 [QOP55883.1]
GT51
  HCJ88_07640 [QOP55668.1]
  HCJ88_06460 [QOP55444.1]
  HCJ88_02810 [QOP54795.1]
GT113
  HCJ88_04575 [QOP55092.1]
  HCJ88_04570 [QOP55091.1]
GT119
  HCJ88_05630 [QOP55284.1]
  HCJ88_04965 [QOP55162.1]
GT122
  HCJ88_08695 [QOP55850.1]
PL8
  HCJ88_12375 [QOP56508.1]
PL12
  HCJ88_12250 [QOP56483.1]
CE4
  HCJ88_08685 [QOP55848.1]
CE9
  HCJ88_08040 (NagA) [QOP55745.1]
  HCJ88_00020 (NagA) [QOP54310.1]
CBM34+GH13
  HCJ88_12660 [QOP56554.1]
  HCJ88_03900 [QOP54967.1]
CBM48+GH13
  HCJ88_08885 (GlgB) [QOP55887.1]
CBM50
  HCJ88_08510 [QOP55823.1]
  HCJ88_05925 [QOP55340.1]

Name of this entry: Lacticaseibacillus paracasei NFFJ04.